Pathway: Sphingolipid metabolism - Gordonia polyisoprenivorans
KEGG pathway gpo00600
Organism: Gordonia polyisoprenivorans (Prokaryotes > Bacteria > Actinomycetota > Gordonia)
Derived from the reference map by orthology, which does not show that the pathway is active here.
Class: Metabolism > Lipid metabolism

## Reactions
  N-Acylsphingosine => Sphingosine. N-Acylsphingosine + H2O <=> Fatty acid + Sphingosine (R01494, EC 3.5.1.23). Catalysed by neutral ceramidase: GPOL_c46750.
  Dihydroceramide => Sphinganine. Dihydroceramide + H2O <=> Fatty acid + Sphinganine (R06518, EC 3.5.1.23). Catalysed by neutral ceramidase: GPOL_c46750.
  Phytoceramide => Phytosphingosine. Phytoceramide + H2O <=> Fatty acid + Phytosphingosine (R06528, EC 3.5.1.23). Catalysed by neutral ceramidase: GPOL_c46750.
  Digalactosylceramide => Galactosylceramide. Digalactosylceramide + H2O <=> Galactosylceramide + D-Galactose (R04019, EC 3.2.1.22). Catalysed by alpha-galactosidase: agaA (GPOL_c33010).
  alpha-D-Galactosyl-(1->4)-beta-D-galactosyl-(1->4)-beta-D-glucosyl-(1<->1)-ceramide => Lactosylceramide. alpha-D-Galactosyl-(1->4)-beta-D-galactosyl-(1->4)-beta-D-glucosyl-(1<->1)-ceramide + H2O <=> D-Galactose + Lactosylceramide (R03618, EC 3.2.1.22). Catalysed by alpha-galactosidase: agaA.
